Organism: Flavobacterium suncheonense GH29-5 = DSM 17707. Proteins placed by automatic annotation (unreviewed entries).

Sub-pathway: L-serine from 3-phospho-D-glycerate
Step 2 of 3: phosphoserine transaminase (EC 2.6.1.52). Genes: serC (Q764_00390, A0A0A2MQT5)
  O-phospho-L-serine + 2-oxoglutarate = 3-phosphooxypyruvate + L-glutamate [RHEA:14329]
  4-(phosphooxy)-L-threonine + 2-oxoglutarate = (R)-3-hydroxy-2-oxo-4-phosphooxybutanoate + L-glutamate [RHEA:16573]

Pathway: L-serine biosynthesis (amino-acid biosynthesis) in Flavobacterium suncheonense GH29-5 = DSM 17707.
